Organism: Eucalyptus grandis
Source: MapMan bin assignment (PLAZA 5.0)

Genes assigned to this bin (1):
- LOC104414420 (3-isopropylmalate dehydratase large subunit, chloroplastic)

MapMan bin: Clade-specific metabolism > Brassicaceae > glucosinolate biosynthesis > methylthioalkylmalate isomerase heterodimer > large subunit
Identifier: 30.1.1.3.1
Parent bin: Clade-specific metabolism > Brassicaceae > glucosinolate biosynthesis > methylthioalkylmalate isomerase heterodimer
